UDP-α-D-glucuronate biosynthesis (from myo-inositol)

Organism: Citrus sinensis
Source: SweetorangeCyc enzyme list, placed on PMN pathways by enzyme name (computationally predicted pathway/genome database)

Identifier: PWY-4841
Synonyms: UDP-D-GlcA biosynthesis; UDP-D-glucuronic acid biosynthesis; inositol oxidation pathway
Pathway class: Cyclitol Degradation; UDP-sugar Biosynthesis
Linked pathways: UDP-α-D-glucuronate -> UDP-α-D-galacturonate biosynthesis I (from UDP-D-glucuronate) -> UDP-α-D-xylose biosynthesis
Evidence in the reference record: experimental
References: PMID 14976233, 15660207, 11554483, 5570433

Summary (from the reference record of this pathway):
General Background In plants, a large amount of the cell-wall biomass is derived from the precursor UDP-glucuronate (UDP-GlcA) through the complex interconversion of nucleotide sugars (for review see [PMID 15134748]). UDP-GlcA is converted to a number of other sugars including UDP-galacturonate, UDP-xylose and UDP-arabinose. UDP-GlcA is synthesized in plants via two independent routes. The more predominant route involves the direct oxidation of UDP-glucose by UDP-glucose dehydrogenase (see UDP-α-D-glucose + H2O + 2 NAD+ => UDP-α-D-glucuronate + 2 NADH + 3 H+). A second pathway (this pathway) however has been described in plants and relies on the oxygenation of myo-inositol. Free myo-inositol is synthesized from glucose-6-phosphate, phytate or acquired from exogenous sources. Key Notes on the Enzymes: Within the inositol oxygenase pathway, myo-inositol is converted into free GlcA by myo-inositol oxygenase (MIOX, EC 1.13.99.1). This enzyme is a key committing step in the pathway as it catalyzes the thermodynamically irreversible oxygenative cleavage of myo-inositol to GlcA. The second step of the pathway involves the conversion of GlcA into GlcA 1-phosphate. This reaction is catalyzed by a glucuronokinase in the presence of ATP and Mg2+. This catalytic activity has been reported in several plants (for example, Zea mays, Nicotiana tabacum, and Glycine max ). It was first characterized in more detail only in Phaseolus aureus and Lilium longifolium [PMID 192151, 13661996], but work on the latter enzyme eventually allowed for the identification of a full-length functional glucuronokinase in Arabidopsis thaliana [PMID 19951951]. The last step of the pathway is catalyzed by enzymes with UDP-glucuronate pyrophosphate activity. One enzyme partially purified from barley seedlings was shown to catalyze the conversion of GlcA 1-phosphate into UDP-GlcA [PMID 5570433]. The study of this enzyme suggested that the production of UDP-GlcA from myo-inositol might be the predominant route in young barley seedlings. A second enzyme isolated from pea sprouts was also shown to catalyze this reaction. Interestingly, this enzyme was able to convert a wide range of monosaccharides 1-phosphate to their activated UDP-sugar form. This enzyme was postulated to be involved in the formation of UDP-sugars at the end of salvage pathways in higher plants [PMID 15326166].

Reactions in order:
1. dioxygen + myo-inositol => aldehydo-D-glucuronate + H+ + H2O (EC 1.13.99.1; MYO-INOSITOL-OXYGENASE-RXN)
   enzyme: myo-inositol oxygenase, encoded by ORANGE1.1G035614M.G, ORANGE1.1G021203M.G, ORANGE1.1G046235M.G, ORANGE1.1G021944M.G
2. D-glucopyranuronate + ATP => α-D-glucuronate 1-phosphate + ADP + H+ (EC 2.7.1.43; GLUCURONOKINASE-RXN)
   enzyme: glucuronokinase, encoded by ORANGE1.1G043436M.G
3. H+ + α-D-glucuronate 1-phosphate + UTP <=> UDP-α-D-glucuronate + diphosphate (EC 2.7.7.44; 2.7.7.44-RXN)
   enzyme: glucuronate-1-phosphate uridylyltransferase, encoded by ORANGE1.1G006297M.G

Genes (6): ORANGE1.1G035614M.G, ORANGE1.1G021203M.G, ORANGE1.1G046235M.G, ORANGE1.1G021944M.G, ORANGE1.1G043436M.G, ORANGE1.1G006297M.G
